Organism: Sphaerotilus sulfidivorans D-507, genome GCF_008329925.1 (Betaproteobacteria); 6 of 8 orthologous groups of one pathway present.

- PlsC, 1-acyl-sn-glycerol-3-phosphate acyltransferase (COG0204; EC 2.3.1.51): EWH46_RS01595 (WP_149502362.1, 252 aa), EWH46_RS04490 (WP_219340815.1, 651 aa), EWH46_RS15930 (WP_149504739.1, 250 aa)
- CdsA, CDP-diglyceride synthetase (COG0575; EC 2.7.7.41): EWH46_RS06890 (WP_149503258.1, 278 aa)
- Cls, Phosphatidylserine/phosphatidylglycerophosphate/cardiolipin synthase (COG1502; EC 2.7.8.8): EWH46_RS14990 (WP_149504599.1, 426 aa), EWH46_RS15115 (WP_244954328.1, 498 aa)
- Psd, Phosphatidylserine decarboxylase (COG0688; EC 4.1.1.65): EWH46_RS07585 (WP_149503374.1, 290 aa)
- PgsA, Phosphatidylglycerophosphate synthase (COG0558; EC 2.7.8.5): EWH46_RS06310 (WP_149503163.1, 188 aa)
- PgpA, Phosphatidylglycerophosphatase A (COG1267; EC 3.1.3.27): EWH46_RS16310 (WP_149504794.1, 173 aa)
Not found in this genome: PlsB (COG2937), PgpB (COG0671)

Pathway or system: Phospholipid biosynthesis.
